Elavl4
Organism: Rattus norvegicus (translated from human by orthology)
Identifier: O09032
Protein name: ELAV-like protein 4

Regulation collected from pathway and interaction resources:
Carm1 (Histone-arginine methyltransferase CARM1) acts on Elavl4 [dbPTM; PMID 16508003]
A6HVL7 induces transcription of Elavl4 [Pavlidis2021; PMID 22895702]
E2f4 regulates transcription of Elavl4 [HTRIdb; PMID 17531812]
Binding partners, no direction known: Ewsr1 [HPRD, SPIKE; PMID 16189514, 16713569]